Organism: Miscanthus sinensis
Source: MapMan bin assignment (PLAZA 5.0)

Biosynthesis (87):
Misin01G097000, Misin01G107400, Misin01G112700, Misin01G115600, Misin01G122000, Misin01G186400, Misin01G247000, Misin01G268200, Misin01G334300, Misin01G346500, Misin01G346600, Misin01G426000, Misin01G431100, Misin01G455400, Misin02G095800, Misin02G100100, Misin02G102100, Misin02G170100, Misin02G234600, Misin02G257000, Misin02G261000, Misin02G316200, Misin02G316300, Misin02G355100, Misin02G399500,
Misin02G421800, Misin02G436500, Misin02G447000, Misin03G170400, Misin03G193300, Misin03G228100, Misin04G180600, Misin04G217600, Misin04G249200, Misin04G382300, Misin05G401600, Misin06G108000, Misin06G342100, Misin06G369300, Misin07G147900, Misin07G204800, Misin07G215800, Misin07G293900, Misin07G345400, Misin07G355100, Misin08G123600, Misin08G150900, Misin09G110600, Misin10G086300, Misin11G059800,
Misin11G256900, Misin11G263100, Misin12G065000, Misin13G067600, Misin13G107900, Misin13G123800, Misin13G196200, Misin15G026500, Misin16G254400, Misin17G131400, Misin17G263500, Misin18G086600, Misin18G086700, Misin18G115100, Misin18G136700, Misin18G152400, Misin18G152500, Misin18G222400, Misin18G282900, Misin19G109300, Misin19G124900, Misin19G217100, Misin19G279300, MisinT000100, MisinT083900,
MisinT109700, MisinT237100, MisinT238000, MisinT239500, MisinT310900, MisinT371800, MisinT409300, MisinT417800, MisinT422300, MisinT443200, MisinT451500, MisinT549900

Degradation (78):
Misin01G053000, Misin01G136000, Misin01G141100, Misin01G164400, Misin01G223400, Misin01G382300, Misin01G420200, Misin01G460200, Misin01G474600, Misin02G037000, Misin02G120200, Misin02G140600, Misin02G155300, Misin02G218100, Misin02G380600, Misin02G420300, Misin02G451800, Misin02G468100, Misin03G029900, Misin03G042300, Misin03G124000, Misin03G215800, Misin04G012900, Misin04G049800, Misin04G136800,
Misin04G236300, Misin04G408300, Misin04G409200, Misin05G255800, Misin06G102300, Misin06G230700, Misin06G300100, Misin07G208700, Misin07G244000, Misin07G268100, Misin07G309100, Misin07G309200, Misin07G358100, Misin07G477300, Misin07G555100, Misin08G020200, Misin08G055100, Misin08G163400, Misin08G286700, Misin08G306100, Misin09G006100, Misin09G113900, Misin10G010000, Misin13G001900, Misin13G107100,
Misin13G107200, Misin13G150800, Misin14G001800, Misin14G002300, Misin14G054500, Misin14G054600, Misin15G059900, Misin15G060600, Misin16G003900, Misin16G039700, Misin16G179100, Misin16G212900, Misin16G213000, Misin17G018900, Misin17G030600, Misin17G179400, Misin17G215000, Misin17G215100, Misin18G061300, Misin18G098200, Misin19G076900, Misin19G097300, MisinT030500, MisinT054900, MisinT103100,
MisinT220400, MisinT323600, MisinT405800

MapMan bin: Multi-process regulation > phosphatidylinositol and inositol phosphate system
Identifier: 27.5
Parent bin: Multi-process regulation
Child terms with annotated genes: Multi-process regulation > phosphatidylinositol and inositol phosphate system > biosynthesis (87); Multi-process regulation > phosphatidylinositol and inositol phosphate system > degradation (78)
